# Cell cycle organisation > mitosis and meiosis > sister chromatid separation > cohesin regulator complex > component SMC1/TTN8

Organism: Zostera marina
Source: MapMan bin assignment (PLAZA 5.0)

Genes assigned to this bin (1):
- Zosma05g22430

Identifier: 13.3.4.1.1
Parent bin: Cell cycle organisation > mitosis and meiosis > sister chromatid separation > cohesin regulator complex
